DTDP-L-rhamnose biosynthesis in Acidithiobacillus marinus

Class: Carbohydrate biosynthesis. Proteins placed by automatic annotation (unreviewed entries).

Member: dTDP-4-dehydrorhamnose 3,5-epimerase (EC 5.1.3.13). Genes: B1757_02020 (A0A2I1DQM8)
  dTDP-4-dehydro-6-deoxy-alpha-D-glucose = dTDP-4-dehydro-beta-L-rhamnose [RHEA:16969]
Member: dTDP-4-dehydrorhamnose reductase (EC 1.1.1.133). Genes: B1757_02005 (A0A2I1DQI6)
  dTDP-beta-L-rhamnose + NADP(+) = dTDP-4-dehydro-beta-L-rhamnose + NADPH + H(+) [RHEA:21796]
